L-proline biosynthesis in Rhadina sibilatrix

Class: Amino-acid biosynthesis. Proteins placed by automatic annotation (unreviewed entries).

Sub-pathway: L-glutamate 5-semialdehyde from L-glutamate
Step 2 of 2: glutamate-5-semialdehyde dehydrogenase (EC 1.2.1.41); glutamate 5-kinase (EC 2.7.2.11). Genes: Aldh18a1 (RHASIB_R13303, A0A7L2N1J9)
  L-glutamate 5-semialdehyde + phosphate + NADP(+) = L-glutamyl 5-phosphate + NADPH + H(+) [RHEA:19541]
  L-glutamate + ATP = L-glutamyl 5-phosphate + ADP [RHEA:14877]

Sub-pathway: L-glutamate 5-semialdehyde from L-ornithine
Step 1 of 1: ornithine aminotransferase (EC 2.6.1.13). Genes: Oat (RHASIB_R01377, A0A7L2N6A3)
  a 2-oxocarboxylate + L-ornithine = L-glutamate 5-semialdehyde + an L-alpha-amino acid [RHEA:13877]
  L-ornithine + 2-oxoglutarate = L-glutamate 5-semialdehyde + L-glutamate [RHEA:25160]

Sub-pathway: L-proline from L-glutamate 5-semialdehyde
Step 1 of 1: pyrroline-5-carboxylate reductase (EC 1.5.1.2). Genes: Pycr3 (RHASIB_R08171, A0A7L2N582)
  L-proline + NAD(+) = (S)-1-pyrroline-5-carboxylate + NADH + 2 H(+) [RHEA:14105]
  L-proline + NADP(+) = (S)-1-pyrroline-5-carboxylate + NADPH + 2 H(+) [RHEA:14109]
Step 1 of 1: pyrroline-5-carboxylate reductase (EC 1.5.1.2). Genes: Pycr2 (RHASIB_R00210, A0A7L2MQ52)
  L-proline + NADP(+) = (S)-1-pyrroline-5-carboxylate + NADPH + 2 H(+) [RHEA:14109]
  L-proline + NAD(+) = (S)-1-pyrroline-5-carboxylate + NADH + 2 H(+) [RHEA:14105]
